# NTRK3
Organism: Callithrix jacchus

Ligands in cell-cell communication lists:
NTF3: listed by ConnectomeDB2025; inferred from the human pair; PMID 7679912, 9488719
PTPRS: listed by ConnectomeDB2025; inferred from the human pair; PMID 21262467